# Cyth2
Organism: Mus musculus (translated from human by orthology)
Identifier: P63034
Protein name: Cytohesin-2

Regulation collected from pathway and interaction resources:
Phosphorylation at Ser392 by Prkca [SIGNOR; PMID 10531036]; Prkcb [SIGNOR; PMID 10531036]; Prkcg [SIGNOR; PMID 10531036]